D-Amino acid metabolism - Achromobacter pestifer
KEGG pathway apes00470
Organism: Achromobacter pestifer (Prokaryotes > Bacteria > Betaproteobacteria > Achromobacter)
The steps and any description are KEGG's general ones. This genome's genes are matched to them by orthology.
Class: Metabolism > Metabolism of other amino acids

Reactions:
  1-Pyrroline-4-hydroxy-2-carboxylate => 2,5-Dioxopentanoate. 1-Pyrroline-4-hydroxy-2-carboxylate + H2O <=> 2,5-Dioxopentanoate + Ammonia (R02280, EC 3.5.4.22). Catalysed by 1-pyrroline-4-hydroxy-2-carboxylate deaminase: FOC84_08770, FOC84_30770.
  D-Arginine => 5-Guanidino-2-oxopentanoate. D-Arginine + Acceptor + H2O <=> 5-Guanidino-2-oxopentanoate + Ammonia + Reduced acceptor (R11018, EC 1.4.99.6). Catalysed by D-arginine dehydrogenase: FOC84_06175.
  D-Ornithine <=> 5-Amino-2-oxopentanoic acid. D-Ornithine + 2-Oxo acid <=> 5-Amino-2-oxopentanoic acid + D-Amino acid (R02459, EC 2.6.1.21). Catalysed by D-alanine transaminase: FOC84_13870, FOC84_26175.
  D-Arginine <=> 5-Guanidino-2-oxopentanoate. D-Arginine + 2-Oxo acid <=> 5-Guanidino-2-oxopentanoate + D-Amino acid (R02924, EC 2.6.1.21). Catalysed by D-alanine transaminase: FOC84_13870, FOC84_26175.
  L-Alanine <=> D-Alanine (R00401, EC 5.1.1.1). Catalysed by alanine racemase: alr (FOC84_24970).
  D-Alanine <=> Pyruvate. D-Alanine + 2-Oxoglutarate <=> Pyruvate + D-Glutamate (R01148, EC 2.6.1.21). Catalysed by D-alanine transaminase: FOC84_13870, FOC84_26175.
  D-Alanine => D-Alanyl-D-alanine. ATP + 2 D-Alanine <=> ADP + Orthophosphate + D-Alanyl-D-alanine (R01150, EC 6.3.2.4). Catalysed by D-alanine-D-alanine ligase: FOC84_08410.
  D-Alanine <=> Pyruvate. D-Amino acid + Pyruvate <=> 2-Oxo acid + D-Alanine (R01344, EC 2.6.1.21). Catalysed by D-alanine transaminase: FOC84_13870, FOC84_26175.
  D-Alanine => O-D-Alanyl-poly(ribitol phosphate). ATP + D-Alanine + Poly(ribitol phosphate) <=> AMP + Diphosphate + O-D-Alanyl-poly(ribitol phosphate) (R02718, EC 6.1.1.13). Catalysed by D-alanine--poly(phosphoribitol) ligase subunit 1: FOC84_09350; D-alanine--poly(phosphoribitol) ligase subunit 2: FOC84_09370.
  L-Aspartate <=> D-Aspartate (R00491, EC 5.1.1.13). Catalysed by aspartate racemase: FOC84_00960, FOC84_28900.
  D-Glutamate => UDP-N-acetylmuramoyl-L-alanyl-D-glutamate. ATP + UDP-N-acetylmuramoyl-L-alanine + D-Glutamate <=> ADP + Orthophosphate + UDP-N-acetylmuramoyl-L-alanyl-D-glutamate (R02783, EC 6.3.2.9). Catalysed by UDP-N-acetylmuramoylalanine--D-glutamate ligase: FOC84_08430.
  L-Glutamate <=> D-Glutamate (R00260, EC 5.1.1.3). Catalysed by glutamate racemase: murI (FOC84_20035).
  D-Serine <=> Pyruvate. D-Serine <=> Pyruvate + Ammonia (R00221, EC 4.3.1.18). Catalysed by D-serine dehydratase: FOC84_06010.
  D-Phenylalanine => Phenylpyruvate. D-Phenylalanine + H2O + Quinone <=> Phenylpyruvate + Ammonia + Hydroquinone (R01374, EC 1.4.5.1). Catalysed by D-amino-acid dehydrogenase: FOC84_01070, FOC84_02160, FOC84_16440, FOC84_24345, FOC84_28125.
  D-Phenylalanine <=> Phenylpyruvate. D-Phenylalanine + 2-Oxoglutarate <=> Phenylpyruvate + D-Glutamate (R01582, EC 2.6.1.21). Catalysed by D-alanine transaminase: FOC84_13870, FOC84_26175.
  L-Proline <=> D-Proline (R01255, EC 5.1.1.4). Catalysed by proline racemase: FOC84_21665.
  D-Threonine <=> Acetaldehyde + Glycine. D-Threonine <=> Glycine + Acetaldehyde (R08195, EC 4.1.2.42). Catalysed by D-threonine aldolase: FOC84_12460.
  LL-2,6-Diaminoheptanedioate <=> meso-2,6-Diaminoheptanedioate (R02735, EC 5.1.1.7). Catalysed by diaminopimelate epimerase: dapF (FOC84_13980).
  meso-2,6-Diaminoheptanedioate => L-Lysine. meso-2,6-Diaminoheptanedioate <=> L-Lysine + CO2 (R00451, EC 4.1.1.20). Catalysed by diaminopimelate decarboxylase: lysA (FOC84_13475), lysA (FOC84_25110).
  D-Lysine => 6-Amino-2-oxohexanoate. D-Lysine + 2-Oxo acid <=> 6-Amino-2-oxohexanoate + D-Amino acid (R02851, EC 2.6.1.21). Catalysed by D-alanine transaminase: FOC84_13870, FOC84_26175.
